A KEGG organism pathway
Organism: Pseudoalteromonas viridis (Prokaryotes > Bacteria > other Gammaproteobacteria > Pseudoalteromonas)
Genes are placed on KEGG's reference pathway by orthology. The organism may not use every step.

[Reactions]
- Acetyl-CoA <=> Acetoacetyl-CoA. 2 Acetyl-CoA <=> CoA + Acetoacetyl-CoA (R00238, EC 2.3.1.9). Catalysed by acetyl-CoA C-acetyltransferase: J5X90_16165.
- (S)-3-Hydroxy-3-methylglutaryl-CoA => Acetoacetate + Acetyl-CoA. (S)-3-Hydroxy-3-methylglutaryl-CoA <=> Acetyl-CoA + Acetoacetate (R01360, EC 4.1.3.4). Catalysed by hydroxymethylglutaryl-CoA lyase: J5X90_16195.
- Succinate semialdehyde => Succinate. Succinate semialdehyde + NAD+ + H2O <=> Succinate + NADH + H+ (R00713, EC 1.2.1.16). Catalysed by succinate-semialdehyde dehydrogenase / glutarate-semialdehyde dehydrogenase: J5X90_01990.
- Succinate semialdehyde => Succinate. Succinate semialdehyde + NADP+ + H2O <=> Succinate + NADPH + H+ (R00714, EC 1.2.1.16, 1.2.1.79). Catalysed by succinate-semialdehyde dehydrogenase / glutarate-semialdehyde dehydrogenase: J5X90_01990.
- Acetoacetate <=> Acetoacetyl-CoA. Succinyl-CoA + Acetoacetate <=> Succinate + Acetoacetyl-CoA (R00410, EC 2.8.3.5). Catalysed by 3-oxoacid CoA-transferase subunit A: J5X90_16200; 3-oxoacid CoA-transferase subunit B: J5X90_16205.
- Succinate <=> Fumarate. Quinone + Succinate <=> Hydroquinone + Fumarate (R02164, EC 1.3.5.1). Catalysed by succinate dehydrogenase flavoprotein subunit: sdhA (J5X90_16055); succinate dehydrogenase iron-sulfur subunit: J5X90_16050; succinate dehydrogenase cytochrome b subunit: sdhC (J5X90_16065); succinate dehydrogenase membrane anchor subunit: sdhD (J5X90_16060).
- Pyruvate => (S)-2-Acetolactate. (S)-2-Acetolactate + CO2 <=> 2 Pyruvate (R00226, EC 2.2.1.6). Catalysed by acetolactate synthase I/II/III large subunit: J5X90_03955, J5X90_20160; acetolactate synthase I/III small subunit: ilvN (J5X90_20165); acetolactate synthase II small subunit: ilvM (J5X90_03950).
- Crotonoyl-CoA => Butanoyl-CoA. Butanoyl-CoA + NAD+ <=> Crotonoyl-CoA + NADH + H+ (R01171, EC 1.3.1.44). Catalysed by enoyl-[acyl-carrier protein] reductase / trans-2-enoyl-CoA reductase (NAD+): J5X90_09365.
- Crotonoyl-CoA <=> (S)-3-Hydroxybutanoyl-CoA. (S)-3-Hydroxybutanoyl-CoA <=> Crotonoyl-CoA + H2O (R03026, EC 4.2.1.17). Catalysed by 3-hydroxyacyl-CoA dehydrogenase / enoyl-CoA hydratase / 3-hydroxybutyryl-CoA epimerase: fadJ (J5X90_16940); 3-hydroxyacyl-CoA dehydrogenase / enoyl-CoA hydratase / 3-hydroxybutyryl-CoA epimerase / enoyl-CoA isomerase: fadB (J5X90_05555).
- (S)-3-Hydroxybutanoyl-CoA <=> Acetoacetyl-CoA. (S)-3-Hydroxybutanoyl-CoA + NAD+ <=> Acetoacetyl-CoA + NADH + H+ (R01975, EC 1.1.1.35). Catalysed by 3-hydroxyacyl-CoA dehydrogenase / enoyl-CoA hydratase / 3-hydroxybutyryl-CoA epimerase: fadJ; 3-hydroxyacyl-CoA dehydrogenase / enoyl-CoA hydratase / 3-hydroxybutyryl-CoA epimerase / enoyl-CoA isomerase: fadB.
- (S)-3-Hydroxybutanoyl-CoA <=> (R)-3-Hydroxybutanoyl-CoA (R03276, EC 5.1.2.3). Catalysed by 3-hydroxyacyl-CoA dehydrogenase / enoyl-CoA hydratase / 3-hydroxybutyryl-CoA epimerase: fadJ; 3-hydroxyacyl-CoA dehydrogenase / enoyl-CoA hydratase / 3-hydroxybutyryl-CoA epimerase / enoyl-CoA isomerase: fadB.
- (R)-3-Hydroxybutanoyl-CoA <=> Acetoacetyl-CoA. (R)-3-Hydroxybutanoyl-CoA + NADP+ <=> Acetoacetyl-CoA + NADPH + H+ (R01977, EC 1.1.1.36). Catalysed by acetoacetyl-CoA reductase: J5X90_00110.
- (R)-3-Hydroxybutanoyl-CoA <=> Poly-beta-hydroxybutyrate. n (R)-3-Hydroxybutanoyl-CoA <=> Poly-beta-hydroxybutyrate + n CoA (R04254, EC 2.3.1.304). Catalysed by poly[(R)-3-hydroxyalkanoate] polymerase subunit PhaC: phaC (J5X90_00120).
- Glutaconyl-1-CoA => Crotonoyl-CoA. Glutaconyl-1-CoA <=> Crotonoyl-CoA + CO2 (R03028, EC 1.3.8.6, 7.2.4.5). Catalysed by carboxybiotin decarboxylase: J5X90_00630.

[Compounds on the reference map, across all species]
Pyruvate; Acetyl-CoA; L-Glutamate; 2-Oxoglutarate; Succinate; Succinyl-CoA; Fumarate; Methanol; Butanoyl-CoA; Acetoacetate; Acetone; Succinate semialdehyde; Butanoic acid; Acetoacetyl-CoA; 4-Aminobutanoate; (S)-3-Hydroxy-3-methylglutaryl-CoA; (R)-Malate; Diacetyl; (R)-Acetoin; Crotonoyl-CoA; 4-Hydroxybutanoic acid; (R)-3-Hydroxybutanoate; (S)-3-Hydroxybutanoyl-CoA; Maleic acid; Butanal; (S)-Acetoin; Propan-2-ol; Vinylacetyl-CoA; Glutaconyl-1-CoA; Butanoylphosphate; 2-Hydroxyglutarate; (R,R)-Butane-2,3-diol; (S,S)-Butane-2,3-diol; 2-Hydroxyglutaryl-CoA; (R)-3-Hydroxybutanoyl-CoA; (R)-3-((R)-3-Hydroxybutanoyloxy)butanoate; (S)-2-Acetolactate; 1-Butanol; Poly-beta-hydroxybutyrate; 3-Butynoate; 3-Butyn-1-al; 3-Butyn-1-ol; 4-Hydroxybutyryl-CoA; Methyl acetate; meso-2,3-Butanediol; Propane; Butane

The pathway described above: Butanoate metabolism - Pseudoalteromonas viridis
KEGG pathway pvb00650
Class: Metabolism > Carbohydrate metabolism

[Related pathways]
- Glycolysis / Gluconeogenesis; Citrate cycle (TCA cycle); Alanine, aspartate and glutamate metabolism; Arginine and proline metabolism; Pyruvate metabolism; Vitamin B6 metabolism
